L-tyrosine biosynthesis in Nonomuraea rubra

Class: Amino-acid biosynthesis. Proteins placed by automatic annotation (unreviewed entries).

Sub-pathway: (4-hydroxyphenyl)pyruvate from prephenate (NAD(+) route)
Step 1 of 1: prephenate dehydrogenase (EC 1.3.1.12). Genes: HD593_007492 (A0A7X0P011)
  prephenate + NAD(+) = 3-(4-hydroxyphenyl)pyruvate + CO2 + NADH [RHEA:13869]
